One subsystem of EMBL GEMs Streptomyces scabrisporus DSM 41855, a genome-scale metabolic model of Streptomyces scabrisporus DSM 41855: 6 reactions and 10 genes.
The model file names no subsystems; reactions are grouped by the subsystem or pathway that their identifiers have in BiGG, VMH, KEGG or MetaCyc, so a group may be only a fragment of its pathway.

- 3-(4-Hydroxyphenyl)pyruvate + O2 -> CO2 + Homogentisate in the cytosol. 4 Hydroxyphenylpyruvateoxygen oxidoreductase (EC 1.13.11.27), encoded by WP_020550152.1.
- O2 + Homogentisate -> H+ + 4 Maleylacetoacetate in the cytosol. Homogentisateoxygen 1 2 oxidoreductase  decyclizing (EC 1.13.11.5), encoded by WP_020550151.1.
- 4 Maleylacetoacetate -> 4 Fumarylacetoacetate in the cytosol. Maleylacetoacetate isomerase (EC 5.2.1.2), no gene assigned.
- H2O + 4 Fumarylacetoacetate -> Acetoacetate + Fumarate + H+ in the cytosol. Fumarylacetoacetase (EC 3.7.1.2), encoded by WP_020550149.1 or WP_086018524.1.
- 2-Hydroxyhepta-2-4-dienedioate <-> 2-Oxohept-3-ene-1,7-dioate in the cytosol. 2-hydroxyhepta-2,4-diene-1,7-dioate isomerase, encoded by WP_020548851.1 or WP_020550170.1 or WP_020552094.1 or WP_020553960.1.
- H2O + 2-Oxohept-3-ene-1,7-dioate -> 2,4-Dihydroxyhept-2-enedioate in the cytosol. 2-oxo-hept-3-ene-1,7-dioate hydratase (EC 4.2.1.-), encoded by WP_020553428.1 or WP_020555722.1.

Genes: WP_020550152.1, WP_020550149.1, WP_086018524.1, WP_020550151.1, WP_020548851.1, WP_020550170.1, WP_020552094.1, WP_020553960.1, WP_020553428.1, WP_020555722.1

Subsystem: Tyrosine metabolism